RNA processing > RNA modification > mRNA polyadenylation > poly(A) RNA polymerase activity > regulatory protein of poly(A) RNA polymerase activity
Marchantia polymorpha, MapMan bin assignment (MapMan store resource 538)

Identifier: 16.2.2.1.2
Parent bin: RNA processing > RNA modification > mRNA polyadenylation > poly(A) RNA polymerase activity

Genes assigned to this bin (2):
- mapoly0012s0102
- mapoly0177s0019
